# Protein modification > protein folding > nascent polypeptide chaperone (TF)

Organism: Petunia axillaris
Source: MapMan bin assignment (PLAZA 5.0)

Genes assigned to this bin (1):
- Peaxi162Scf00235g00727

Identifier: 18.13.3
Parent bin: Protein modification > protein folding
